Riboflavin/FAD biosynthesis in Anaeromicropila herbilytica TB5

Genome GCF_016591975.1 (Clostridia); 1 of 12 orthologous groups present.

- RibF1, FAD synthase (COG0196; EC 2.7.7.2): bsdtb5_RS13910 (WP_271712581.1, 308 aa)
Not found in this genome: ribA (COG0807), gch3 (COG2429), ArfB (COG1402), RibD1 (COG0117), RibD2 (COG1985), RibB (COG0108), RibE (COG0054), RibC (COG0307), RibCA (COG1731), RifK (COG1339), RibL (COG0615)
